Organism: Cryobacterium suzukii. Proteins placed by automatic annotation (unreviewed entries).

Member: ribonucleoside-diphosphate reductase (EC 1.17.4.1). Genes: nrdF (E3T39_06220, A0A4R9AGU6), nrdE (E3T39_06225, A0A4R9AH34)
  a 2'-deoxyribonucleoside 5'-diphosphate + [thioredoxin]-disulfide + H2O = a ribonucleoside 5'-diphosphate + [thioredoxin]-dithiol [RHEA:23252]

Pathway: DNA replication (genetic information processing) in Cryobacterium suzukii.
